Organism: Porphyromonas crevioricanis. Proteins placed by automatic annotation (unreviewed entries).

Sub-pathway: iminoaspartate from L-aspartate (oxidase route)
Step 1 of 1: L-aspartate oxidase (EC 1.4.3.16). Genes: nadB (NCTC12858_01865, A0A2X4PJ33)
  L-aspartate + O2 = iminosuccinate + H2O2 [RHEA:25876]

Sub-pathway: nicotinate D-ribonucleotide from nicotinate
Step 1 of 1: nicotinate phosphoribosyltransferase (EC 6.3.4.21). Genes: pncB2 (NCTC12858_00262, A0A0A2FF58)
  5-phospho-alpha-D-ribose 1-diphosphate + nicotinate + ATP + H2O = nicotinate beta-D-ribonucleotide + ADP + phosphate + diphosphate [RHEA:36163]

Sub-pathway: nicotinate D-ribonucleotide from quinolinate
Step 1 of 1: nicotinate-nucleotide diphosphorylase (carboxylating) (EC 2.4.2.19). Genes: nadC (NCTC12858_01866, A0A2X4PNS5)
  nicotinate beta-D-ribonucleotide + CO2 + diphosphate = quinolinate + 5-phospho-alpha-D-ribose 1-diphosphate + 2 H(+) [RHEA:12733]

Sub-pathway: deamido-NAD(+) from nicotinate D-ribonucleotide
Step 1 of 1: nicotinate-nucleotide adenylyltransferase (EC 2.7.7.18). Genes: nadD (NCTC12858_00261, A0A2X4PKZ1)
  nicotinate beta-D-ribonucleotide + ATP + H(+) = deamido-NAD(+) + diphosphate [RHEA:22860]

Sub-pathway: NAD(+) from deamido-NAD(+) (L-Gln route)
Step 1 of 1: NAD(+) synthase (glutamine-hydrolyzing) (EC 6.3.5.1). Genes: nadE (NCTC12858_00969, A0A2X4PL95)
  deamido-NAD(+) + L-glutamine + ATP + H2O = L-glutamate + AMP + diphosphate + NAD(+) + H(+) [RHEA:24384]

Not placed at a step:
Other members. Genes: nadA (NCTC12858_01867, A0A0A2FNZ7)

Pathway: NAD(+) biosynthesis (cofactor biosynthesis) in Porphyromonas crevioricanis.
